Pathway: Glyoxylate and dicarboxylate metabolism - Pyrobaculum ferrireducens
KEGG pathway pyr00630
Organism: Pyrobaculum ferrireducens (Prokaryotes > Archaea > Thermoproteota > Pyrobaculum)
Genes are placed on KEGG's reference pathway by orthology. The organism may not use every step.
Class: Metabolism > Carbohydrate metabolism

Glyoxylate cycle (module M00012, partly present)
1. Acetyl-CoA + Oxaloacetate <=> Citrate. Citrate + CoA <=> Acetyl-CoA + H2O + Oxaloacetate (R00351, EC 2.3.3.5). Catalysed by 2-methylcitrate synthase: P186_0046, P186_0708.
2. Citrate <=> cis-Aconitate. Citrate <=> cis-Aconitate + H2O (R01325, EC 4.2.1.3). Catalysed by aconitate hydratase A / 2-methylisocitrate dehydratase: P186_2759.
3. cis-Aconitate <=> Isocitrate. Isocitrate <=> cis-Aconitate + H2O (R01900, EC 4.2.1.3). Catalysed by aconitate hydratase A / 2-methylisocitrate dehydratase: P186_2759.
4. Isocitrate => Glyoxylate. Reaction R00479. No gene is listed for this step.
5. Acetyl-CoA + Glyoxylate <=> (S)-Malate. (S)-Malate + CoA <=> Acetyl-CoA + H2O + Glyoxylate (R00472, EC 2.3.3.9). Catalysed by malate synthase: P186_2632.
6. (S)-Malate <=> Oxaloacetate. (S)-Malate + NAD+ <=> Oxaloacetate + NADH + H+ (R00342, EC 1.1.1.37). Catalysed by malate dehydrogenase: P186_0500.

Further reactions
- Acetyl-CoA => Acetoacetyl-CoA. 2 Acetyl-CoA <=> CoA + Acetoacetyl-CoA (R00238, EC 2.3.1.9). Catalysed by acetyl-CoA C-acetyltransferase: P186_0420, P186_1133, P186_1134, P186_1140, P186_2589, P186_2686.
- 2-Phosphoglycolate => Glycolate. 2-Phosphoglycolate + H2O <=> Glycolate + Orthophosphate (R01334, EC 3.1.3.18). Catalysed by phosphoglycolate phosphatase: P186_0649.
- Glycolate + Oxygen <=> Glyoxylate + Hydrogen peroxide (R00475, EC 1.1.3.15). Catalysed by glycolate dehydrogenase FAD-linked subunit: P186_0265, P186_2631; glycolate dehydrogenase FAD-binding subunit: P186_2630; glycolate dehydrogenase iron-sulfur subunit: P186_2629.
- Glyoxylate + L-Glutamate => 2-Oxoglutarate + Glycine. Glycine + 2-Oxoglutarate <=> Glyoxylate + L-Glutamate (R00372, EC 2.6.1.-). Catalysed by 2-aminoadipate transaminase: P186_0568, P186_2399.
- Glyoxylate => Glycine. L-Alanine + Glyoxylate <=> Pyruvate + Glycine (R00369, EC 2.6.1.-). Catalysed by 2-aminoadipate transaminase: P186_0568, P186_2399.
- Glycine => L-Serine. 5,10-Methylenetetrahydrofolate + Glycine + H2O <=> Tetrahydrofolate + L-Serine (R00945, EC 2.1.2.1). Catalysed by glycine hydroxymethyltransferase: P186_2275.
- Hydroxypyruvate => D-Glycerate. D-Glycerate + NAD+ <=> Hydroxypyruvate + NADH + H+ (R01388, EC 1.1.1.26). Catalysed by glyoxylate reductase: P186_2449.
- Glycine => Ammonia. Glycine + Tetrahydrofolate + NAD+ <=> 5,10-Methylenetetrahydrofolate + Ammonia + CO2 + NADH + H+ (R01221, EC 1.4.1.27). Catalysed by dihydrolipoyl dehydrogenase: P186_1854.
- Formate <=> CO2. Formate + NAD+ <=> H+ + CO2 + NADH (R00519, EC 1.17.1.9). Catalysed by formate dehydrogenase major subunit: P186_1645; formate dehydrogenase iron-sulfur subunit: P186_1646, P186_1672; formate dehydrogenase subunit gamma: P186_1647, P186_2717.
- Glycolate => Glyoxylate. Glycolate + Acceptor <=> Glyoxylate + Reduced acceptor (R00476, EC 1.1.99.14). Catalysed by glycolate dehydrogenase FAD-linked subunit: P186_0265, P186_2631; glycolate dehydrogenase FAD-binding subunit: P186_2630; glycolate dehydrogenase iron-sulfur subunit: P186_2629.
- Glycolate <=> Glyoxylate. Glycolate + NAD+ <=> Glyoxylate + NADH + H+ (R00717, EC 1.1.1.26). Catalysed by glyoxylate reductase: P186_2449.
- L-Glutamate => L-Glutamine. ATP + L-Glutamate + Ammonia <=> ADP + Orthophosphate + L-Glutamine (R00253, EC 6.3.1.2). Catalysed by glutamine synthetase: P186_1728.
- D-Glycerate => 2-Phospho-D-glycerate. D-Glycerate + ATP <=> 2-Phospho-D-glycerate + ADP (R08572, EC 2.7.1.165). Catalysed by glycerate 2-kinase: P186_2645.
- Acetate => Acetyl-CoA. ATP + Acetate + CoA <=> AMP + Diphosphate + Acetyl-CoA (R00235, EC 6.2.1.1). Catalysed by acetyl-CoA synthetase: P186_1135, P186_1662.
- N-Formylderivatives => Formate. Formamide + H2O <=> Formate + Ammonia (R00524, EC 3.5.1.49). Catalysed by formamidase: P186_1386.
